Organism: Aeromonas simiae. Proteins placed by automatic annotation (unreviewed entries).

Sub-pathway: D-glyceraldehyde 3-phosphate and acetaldehyde from 2-deoxy-alpha-D-ribose 1-phosphate
Step 2 of 2: deoxyribose-phosphate aldolase (EC 4.1.2.4). Genes: deoC (FE240_01680, A0A5J6WRR9)
  2-deoxy-D-ribose 5-phosphate = D-glyceraldehyde 3-phosphate + acetaldehyde [RHEA:12821]

Pathway: 2-deoxy-D-ribose 1-phosphate degradation (carbohydrate degradation) in Aeromonas simiae.
